Organism: Vanilla planifolia
Source: MapMan bin assignment (PLAZA 5.0)

Subgroup 1 (3):
HPP92_005889, HPP92_013104, HPP92_022567

Subgroup 2 (1):
HPP92_014427

MapMan bin: Chromatin organisation > post-translational histone modification > histone lysine methylation > AOD group histone demethylase activities
Identifier: 12.3.3.7
Parent bin: Chromatin organisation > post-translational histone modification > histone lysine methylation
Child terms with annotated genes: Chromatin organisation > post-translational histone modification > histone lysine methylation > AOD group histone demethylase activities > lysine-specific demethylase (LDL/KDM1) (3); Chromatin organisation > post-translational histone modification > histone lysine methylation > AOD group histone demethylase activities > lysine-specific demethylase (LDL3) (1)
